Organism: Marchantia polymorpha
Source: MapMan bin assignment (MapMan store resource 538)

Genes assigned to this bin (5):
mapoly0039s0027, mapoly0058s0050, mapoly0050s0104, mapoly0020s0161, mapoly0075s0021

MapMan bin: Lipid metabolism > fatty acid metabolism > fatty acid desaturation > methyl-end desaturation > delta-12/delta-15 fatty acid desaturase (FAD2/3/6-8)
Identifier: 5.1.7.3.1
Parent bin: Lipid metabolism > fatty acid metabolism > fatty acid desaturation > methyl-end desaturation
